AMP biosynthesis via de novo pathway in Micromonospora haikouensis

Class: Purine metabolism. Proteins placed by automatic annotation (unreviewed entries).

Sub-pathway: AMP from IMP
Step 1 of 2: adenylosuccinate synthase (EC 6.3.4.4). Genes: purA (TK50_02345, A0A0D0V0G9), purA (TK50_02395, A0A0D0X4X7)
  IMP + L-aspartate + GTP = N(6)-(1,2-dicarboxyethyl)-AMP + GDP + phosphate + 2 H(+) [RHEA:15753]
Step 2 of 2: adenylosuccinate lyase (EC 4.3.2.2). Genes: TK50_02455 (A0A0D0X0X3)
  (2S)-2-[5-amino-1-(5-phospho-beta-D-ribosyl)imidazole-4-carboxamido]succinate = 5-amino-1-(5-phospho-beta-D-ribosyl)imidazole-4-carboxamide + fumarate [RHEA:23920]
  N(6)-(1,2-dicarboxyethyl)-AMP = fumarate + AMP [RHEA:16853]
